A KEGG organism pathway
Organism: Priestia filamentosa (Prokaryotes > Bacteria > Bacilli > Priestia)
Derived from the reference map by orthology, which does not show that the pathway is active here.

[Reaction sequence 1 (genes listed for only part of it)]
1) Catechol => cis,cis-Muconate. Catechol + Oxygen <=> cis,cis-Muconate (R00817, EC 1.13.11.1). Catalysed by catechol 1,2-dioxygenase: BEH_06755.
2) cis,cis-Muconate <=> (S)-5-Oxo-2,5-dihydrofuran-2-acetate (R06989, EC 5.5.1.1). Catalysed by muconate cycloisomerase: BEH_06740.
3) (S)-5-Oxo-2,5-dihydrofuran-2-acetate <=> 2-Oxo-2,3-dihydrofuran-5-acetate. Reaction R06990. No gene is listed for this step.
4) 2-Oxo-2,3-dihydrofuran-5-acetate => 3-Oxoadipate. 2-Oxo-2,3-dihydrofuran-5-acetate + H2O <=> 3-Oxoadipate (R02991, EC 3.1.1.24). Catalysed by 3-oxoadipate enol-lactonase: BEH_24255, BEH_24700.

[Further reactions]
- Catechol => 2-Hydroxymuconate semialdehyde. Catechol + Oxygen <=> 2-Hydroxymuconate semialdehyde (R00816, EC 1.13.11.2). Catalysed by catechol 2,3-dioxygenase: BEH_19475.
- 4-Hydroxy-2-oxopentanoate => Acetaldehyde + Pyruvate. Acetaldehyde + Pyruvate <=> 4-Hydroxy-2-oxopentanoate (R00750, EC 4.1.3.39). Catalysed by 4-hydroxy 2-oxovalerate aldolase: BEH_08655.
- 2-Hydroxymuconate <=> gamma-Oxalocrotonate (R03966, EC 5.3.2.6). Catalysed by 4-oxalocrotonate tautomerase: BEH_23660.
- 3-Oxoadipyl-CoA => Succinyl-CoA + Acetyl-CoA. Succinyl-CoA + Acetyl-CoA <=> CoA + 3-Oxoadipyl-CoA (R00829, EC 2.3.1.16). Catalysed by acetyl-CoA acyltransferase: BEH_22425.
- 2-Carboxy-2,5-dihydro-5-oxofuran-2-acetate <=> 2-Oxo-2,3-dihydrofuran-5-acetate. 2-Carboxy-2,5-dihydro-5-oxofuran-2-acetate <=> 2-Oxo-2,3-dihydrofuran-5-acetate + CO2 (R03470, EC 4.1.1.44). Catalysed by 4-carboxymuconolactone decarboxylase: BEH_12930, BEH_17240.
- Parapyruvate => Pyruvate. Parapyruvate <=> 2 Pyruvate (R00008, EC 4.1.3.17). Catalysed by 4-hydroxy-4-methyl-2-oxoglutarate aldolase: BEH_09090, BEH_16690.
- 4-Hydroxybenzoate <=> 3,4-Dihydroxybenzoate. 4-Hydroxybenzoate + Oxygen + NADPH + H+ <=> 3,4-Dihydroxybenzoate + NADP+ + H2O (R01298, EC 1.14.13.2). Catalysed by p-hydroxybenzoate 3-monooxygenase: BEH_06765.
- 3-Hydroxypimeloyl-CoA => 3-Oxopimeloyl-CoA. 3-Hydroxypimeloyl-CoA + NAD+ <=> 3-Oxopimeloyl-CoA + NADH + H+ (R05305, EC 1.1.1.35). Catalysed by 3-hydroxyacyl-CoA dehydrogenase: BEH_22430.
- 3-Oxopimeloyl-CoA => Glutaryl-CoA. 3-Oxopimeloyl-CoA + CoA <=> Glutaryl-CoA + Acetyl-CoA (R05586, EC 2.3.1.16). Catalysed by acetyl-CoA acyltransferase: BEH_22425.
- Crotonoyl-CoA => (S)-3-Hydroxybutanoyl-CoA. (S)-3-Hydroxybutanoyl-CoA <=> Crotonoyl-CoA + H2O (R03026, EC 4.2.1.17). Catalysed by enoyl-CoA hydratase: BEH_11180; enoyl-CoA hydratase: BEH_20985.
- (S)-3-Hydroxybutanoyl-CoA => Acetoacetyl-CoA. (S)-3-Hydroxybutanoyl-CoA + NADP+ <=> Acetoacetyl-CoA + NADPH + H+ (R01976, EC 1.1.1.157). Catalysed by 3-hydroxybutyryl-CoA dehydrogenase: BEH_11195, BEH_23575.
- Acetoacetyl-CoA => Acetyl-CoA. 2 Acetyl-CoA <=> CoA + Acetoacetyl-CoA (R00238, EC 2.3.1.16, 2.3.1.9). Catalysed by acetyl-CoA C-acetyltransferase: BEH_06750, BEH_17045, BEH_19265, BEH_23580; acetyl-CoA acyltransferase: BEH_22425.
- 3-Hydroxybenzoate => 2,5-Dihydroxybenzoate. 3-Hydroxybenzoate + Oxygen + NADH + H+ <=> 2,5-Dihydroxybenzoate + NAD+ + H2O (R02589, EC 1.14.13.24). Catalysed by 3-hydroxybenzoate 6-monooxygenase: BEH_11950.
- (1E)-4-Oxobut-1-ene-1,2,4-tricarboxylate => 4-Carboxy-4-hydroxy-2-oxoadipate. 4-Carboxy-4-hydroxy-2-oxoadipate <=> (1E)-4-Oxobut-1-ene-1,2,4-tricarboxylate + H2O (R04478, EC 4.2.1.83). Catalysed by 4-oxalomesaconate hydratase: BEH_09085.
- 4-Carboxy-4-hydroxy-2-oxoadipate <=> Oxaloacetate + Pyruvate (R00350, EC 4.1.3.17). Catalysed by 4-hydroxy-4-methyl-2-oxoglutarate aldolase: BEH_09090, BEH_16690.
- 3-Sulfocatechol => 2-Hydroxymuconate. 3-Sulfocatechol + Oxygen + H2O <=> 2-Hydroxymuconate + Sulfite (R07795, EC 1.13.11.2). Catalysed by catechol 2,3-dioxygenase: BEH_19475.

The pathway described above: Benzoate degradation - Priestia filamentosa
KEGG pathway beo00362
Class: Metabolism > Xenobiotics biodegradation and metabolism
